One subsystem of Chaetoceros_gracilis_photo (zimmermann-kogadeeva-group/Practical_Metabolic_modelling), a genome-scale metabolic model of Chaetoceros neogracilis: 88 reactions and 9 genes.
The model file names no subsystems; reactions are grouped by the subsystem or pathway that their identifiers have in BiGG, VMH, KEGG or MetaCyc, so a group may be only a fragment of its pathway.

- 3 H+ + Malonyl-CoA + 2 NADPH + (6Z,9Z,12Z,15Z)-octadecatetraenoyl-CoA => CO2 + CoA + (8Z,11Z,14Z,17Z)-eicosatetraenoyl-CoA + H2O + 2 NADP+ in the cytosol. Delta 6 elongase (eicosatetraenoic acid forming), encoded by g2968_t1.
- 1-16:1(9Z)-2-lysophosphatidylcholine + (8Z,11Z,14Z,17Z)-eicosatetraenoyl-CoA => CoA + Phosphatidylcholine(16:1(9Z)/20:4(8Z,11Z,14Z,17Z)) in the cytosol. 2-lysophosphatidylcholine O-acyl transferase (16:1(9Z)/20:4(8Z,11Z,14Z,17Z)), encoded by g7211_t1.
- 2 Ferricytochrome b5 + 2 NADH + Oxygen + Phosphatidylcholine(16:1(9Z)/20:4(8Z,11Z,14Z,17Z)) => 2 Ferrocytochrome b5 + 2 H2O + 2 NAD+ + Phosphatidylcholine(16:1(9Z)/20:5(5Z,8Z,11Z,14Z,17Z)) in the cytosol. Delta 5 desaturase (16:1(9Z)/20:5(5z,8Z,11Z,14Z,17Z))(PC sn-2), encoded by g9730_t1.
- 2 Ferrocytochrome b5 + 2 H+ + Oxygen + Phosphatidylcholine(16:1(9Z)/20:3(8Z,11Z,14Z)) => 2 Ferricytochrome b5 + 2 H2O + Phosphatidylcholine(16:1(9Z)/20:4(5Z,8Z,11Z,14Z)) in the cytosol. Delta 5 desaturase (16:1(9Z)/20:4(5z,8Z,11Z,14Z))(PC sn-2), encoded by g9730_t1.
- 2 Ferricytochrome b5 + 2 NADH + Oxygen + Phosphatidylcholine(16:1(9Z)/18:2(9Z,12Z)) => 2 Ferrocytochrome b5 + 2 H2O + 2 NAD+ + Phosphatidylcholine(16:1(9Z)/18:3(6Z,9Z,12Z)) in the cytosol. Delta-6 desaturase (16:1(9Z)/18:3(6Z,9Z,12Z))(PC sn-2), encoded by g10250_t1.
- 2 Ferrocytochrome b5 + 2 H+ + Oxygen + Phosphatidylcholine(20:5(5Z,8Z,11Z,14Z,17Z)/20:3(8Z,11Z,14Z)) => 2 Ferricytochrome b5 + 2 H2O + Phosphatidylcholine(20:5(5Z,8Z,11Z,14Z,17Z)/20:4(5Z,8Z,11Z,14Z)) in the cytosol. Delta 5 desaturase (20:5(5Z,8Z,11Z,14Z,17Z)/20:4(5z,8Z,11Z,14Z))(PC sn-2), encoded by g9730_t1.
- 2 Ferricytochrome b5 + 2 NADH + Oxygen + Phosphatidylcholine(20:5(5Z,8Z,11Z,14Z,17Z)/18:2(9Z,12Z)) => 2 Ferrocytochrome b5 + 2 H2O + 2 NAD+ + Phosphatidylcholine(20:5(5Z,8Z,11Z,14Z,17Z)/18:3(6Z,9Z,12Z)) in the cytosol. Delta-6 desaturase (20:5(5Z,8Z,11Z,14Z,17Z)/18:3(6Z,9Z,12Z))(PC sn-2), encoded by g10250_t1.
- 2 Ferrocytochrome b5 + 2 H+ + Oxygen + Phosphatidylcholine(14:0/20:3(8Z,11Z,14Z)) => 2 Ferricytochrome b5 + 2 H2O + Phosphatidylcholine(14:0/20:4(5Z,8Z,11Z,14Z)) in the cytosol. Delta 5 desaturase (14:0/20:4(5z,8Z,11Z,14Z))(PC sn-2), encoded by g9730_t1.
- 2 Ferricytochrome b5 + 2 NADH + Oxygen + Phosphatidylcholine(16:1(9Z)/18:3(9Z,12Z,15Z)) => 2 Ferrocytochrome b5 + 2 H2O + 2 NAD+ + Phosphatidylcholine(16:1(9Z)/18:4(6Z,9Z,12Z,15Z)) in the cytosol. Delta-6 desaturase (16:1(9Z)/18:4(6Z,9Z,12Z,15Z))(PC sn-2), encoded by g10250_t1.
- 2 Ferrocytochrome b5 + 2 H+ + Oxygen + Phosphatidylcholine(16:0/20:3(8Z,11Z,14Z)) => 2 Ferricytochrome b5 + 2 H2O + Phosphatidylcholine(16:0/20:4(5Z,8Z,11Z,14Z)) in the cytosol. Delta 5 desaturase (16:0/20:4(5z,8Z,11Z,14Z))(PC sn-2), encoded by g9730_t1.
- 2 Ferricytochrome b5 + 2 NADH + Oxygen + Phosphatidylcholine(20:5(5Z,8Z,11Z,14Z,17Z)/18:3(9Z,12Z,15Z)) => 2 Ferrocytochrome b5 + 2 H2O + 2 NAD+ + Phosphatidylcholine(20:5(5Z,8Z,11Z,14Z,17Z)/18:4(6Z,9Z,12Z,15Z)) in the cytosol. Delta-6 desaturase (20:5(5Z,8Z,11Z,14Z,17Z)/18:4(6Z,9Z,12Z,15Z))(PC sn-2), encoded by g10250_t1.
- 2 Ferrocytochrome b5 + 2 H+ + Oxygen + Phosphatidylcholine(18:0/20:3(8Z,11Z,14Z)) => 2 Ferricytochrome b5 + 2 H2O + Phosphatidylcholine(18:0/20:4(5Z,8Z,11Z,14Z)) in the cytosol. Delta 5 desaturase (18:0/20:4(5z,8Z,11Z,14Z))(PC sn-2), encoded by g9730_t1.
- 2 Ferricytochrome b5 + 2 NADH + Oxygen + Phosphatidylcholine(20:5(5Z,8Z,11Z,14Z,17Z)/20:4(8Z,11Z,14Z,17Z)) => 2 Ferrocytochrome b5 + 2 H2O + 2 NAD+ + Phosphatidylcholine(20:5(5Z,8Z,11Z,14Z,17Z)/20:5(5Z,8Z,11Z,14Z,17Z)) in the cytosol. Delta 5 desaturase (20:5(5Z,8Z,11Z,14Z,17Z)/20:5(5z,8Z,11Z,14Z,17Z))(PC sn-2), encoded by g9730_t1.
- 2 Ferrocytochrome b5 + 2 H+ + Oxygen + Phosphatidylcholine(18:2(9Z,12Z)/20:3(8Z,11Z,14Z)) => 2 Ferricytochrome b5 + 2 H2O + Phosphatidylcholine(18:2(9Z,12Z)/20:4(5Z,8Z,11Z,14Z)) in the cytosol. Delta 5 desaturase (18:2(9Z,12Z)/20:4(5z,8Z,11Z,14Z))(PC sn-2), encoded by g9730_t1.
- 2 Ferricytochrome b5 + 2 NADH + Oxygen + Phosphatidylcholine(16:1(9Z)/22:5(7Z,10Z,13Z,16Z,19Z)) => 2 Ferrocytochrome b5 + 2 H2O + 2 NAD+ + Phosphatidylcholine(16:1(9Z)/22:6(4Z,7Z,10Z,13Z,16Z,19Z)) in the cytosol. Delta 4 desaturase (16:1(9Z)/22:6(4Z,7Z,10Z,13Z,16Z,19Z))(PC sn-2), encoded by g7747_t1.
- 2 Ferrocytochrome b5 + 2 H+ + Oxygen + Phosphatidylcholine(18:1(9Z)/20:3(8Z,11Z,14Z)) => 2 Ferricytochrome b5 + 2 H2O + Phosphatidylcholine(18:1(9Z)/20:4(5Z,8Z,11Z,14Z)) in the cytosol. Delta 5 desaturase (18:1(9Z)/20:4(5z,8Z,11Z,14Z))(PC sn-2), encoded by g9730_t1.
- 2 Ferricytochrome b5 + 2 NADH + Oxygen + Phosphatidylcholine(20:5(5Z,8Z,11Z,14Z,17Z)/22:5(7Z,10Z,13Z,16Z,19Z)) => 2 Ferrocytochrome b5 + 2 H2O + 2 NAD+ + Phosphatidylcholine(20:5(5Z,8Z,11Z,14Z,17Z)/22:6(4Z,7Z,10Z,13Z,16Z,19Z)) in the cytosol. Delta 4 desaturase (20:5(5Z,8Z,11Z,14Z,17Z)/22:6(4Z,7Z,10Z,13Z,16Z,19Z))(PC sn-2), encoded by g7747_t1.
- 2 Ferrocytochrome b5 + 2 H+ + Oxygen + Phosphatidylcholine(22:6(4Z,7Z,10Z,13Z,16Z,19Z)/20:3(8Z,11Z,14Z)) => 2 Ferricytochrome b5 + 2 H2O + Phosphatidylcholine(22:6(4Z,7Z,10Z,13Z,16Z,19Z)/20:4(5Z,8Z,11Z,14Z)) in the cytosol. Delta 5 desaturase (22:6(4Z,7Z,10Z,13Z,16Z,19Z)/20:4(5z,8Z,11Z,14Z))(PC sn-2), encoded by g9730_t1.
- Phosphatidylcholine(18:2(9Z,12Z)/18:1(9Z)) + 2 Ferricytochrome b5 + 2 NADH + Oxygen => 2 Ferrocytochrome b5 + 2 H2O + 2 NAD+ + Phosphatidylcholine(18:2(9Z,12Z)/18:2(9Z,12Z)) in the cytosol. Omega-6 desaturase (18:2(9Z,12Z)/18:2(9Z,12Z)) (PC sn-2), no gene assigned.
- 2 Ferricytochrome b5 + 2 NADH + Oxygen + Phosphatidylcholine(18:2(9Z,12Z)/18:2(9Z,12Z)) => Phosphatidylcholine(18:2(9Z,12Z)/18:3(6Z,9Z,12Z)) + 2 Ferrocytochrome b5 + 2 H2O + 2 NAD+ in the cytosol. Delta-6 desaturase (18:2(9Z,12Z)/18:3(6Z,9Z,12Z))(PC sn-2), encoded by g10250_t1.
- H2O + Phosphatidylcholine(18:2(9Z,12Z)/18:3(6Z,9Z,12Z)) => 1-18:2(9Z,12Z)-2-lysophosphatidylcholine + H+ + (6Z,9Z,12Z)-octadecatrienoic acid in the cytosol. Phospholipase A2 (18:2(9Z,12Z)/18:3(6Z,9Z,12Z)) (phosphatidylcholine), encoded by g2106_t1 or g6942_t1.
- 1-18:2(9Z,12Z)-2-lysophosphatidylcholine + (8Z,11Z,14Z,17Z)-eicosatetraenoyl-CoA => Phosphatidylcholine(18:2(9Z,12Z)/20:4(8Z,11Z,14Z,17Z)) + CoA in the cytosol. 2-lysophosphatidylcholine O-acyl transferase (18:2(9Z,12Z)/20:4(8Z,11Z,14Z,17Z)), encoded by g7211_t1.
- 2 Ferricytochrome b5 + 2 NADH + Oxygen + Phosphatidylcholine(18:2(9Z,12Z)/20:4(8Z,11Z,14Z,17Z)) => 2 Ferrocytochrome b5 + 2 H2O + 2 NAD+ + Phosphatidylcholine(18:2(9Z,12Z)/20:5(5Z,8Z,11Z,14Z,17Z)) in the cytosol. Delta 5 desaturase (18:2(9Z,12Z)/20:5(5z,8Z,11Z,14Z,17Z))(PC sn-2), encoded by g9730_t1.
- 1-18:2(9Z,12Z)-2-lysophosphatidylcholine + (8Z,11Z,14Z)-eicosatrienoyl-CoA => Phosphatidylcholine(18:2(9Z,12Z)/20:3(8Z,11Z,14Z)) + CoA in the cytosol. 2-lysophosphatidylcholine O-acyl transferase (18:2(9Z,12Z)/20:3(8Z,11Z,14Z)), encoded by g7211_t1.
- 1-18:2(9Z,12Z)-2-lysophosphatidylcholine + (7Z,10Z,13Z,16Z,19Z)-docosapentaenoyl-CoA => Phosphatidylcholine(18:2(9Z,12Z)/22:5(7Z,10Z,13Z,16Z,19Z)) + CoA in the cytosol. 2-lysophosphatidylcholine O-acyl transferase (18:2(9Z,12Z)/22:5(7Z,10Z,13Z,16Z,19Z)), encoded by g7211_t1.
- 2 Ferricytochrome b5 + 2 NADH + Oxygen + Phosphatidylcholine(18:2(9Z,12Z)/22:5(7Z,10Z,13Z,16Z,19Z)) => 2 Ferrocytochrome b5 + 2 H2O + 2 NAD+ + Phosphatidylcholine(18:2(9Z,12Z)/22:6(4Z,7Z,10Z,13Z,16Z,19Z)) in the cytosol. Delta 4 desaturase (18:2(9Z,12Z)/22:6(4Z,7Z,10Z,13Z,16Z,19Z))(PC sn-2), encoded by g7747_t1.
- Phosphatidylcholine(18:1(9Z)/18:2(9Z,12Z)) + 2 Ferricytochrome b5 + 2 NADH + Oxygen => 2 Ferrocytochrome b5 + 2 H2O + 2 NAD+ + Phosphatidylcholine(18:2(9Z,12Z)/18:2(9Z,12Z)) in the cytosol. Omega-6 desaturase (18:2(9Z,12Z)/18:2(9Z,12Z)) (PC sn-1), no gene assigned.
- 2 Ferricytochrome b5 + 2 NADH + Oxygen + Phosphatidylcholine(18:1(9Z)/18:1(9Z)) => 2 Ferrocytochrome b5 + 2 H2O + 2 NAD+ + Phosphatidylcholine(18:2(9Z,12Z)/18:1(9Z)) in the cytosol. Omega-6 desaturase (18:2(9Z,12Z)/18:1(9Z)) (PC sn-1), no gene assigned.
- 2 Ferricytochrome b5 + 2 NADH + Oxygen + Phosphatidylcholine(14:0/18:2(9Z,12Z)) => Phosphatidylcholine(14:0/18:3(6Z,9Z,12Z)) + 2 Ferrocytochrome b5 + 2 H2O + 2 NAD+ in the cytosol. Delta-6 desaturase (14:0/18:3(6Z,9Z,12Z))(PC sn-2), encoded by g10250_t1.
- H2O + Phosphatidylcholine(14:0/18:3(6Z,9Z,12Z)) => 1-14:0-2-lysophosphatidylcholine + H+ + (6Z,9Z,12Z)-octadecatrienoic acid in the cytosol. Phospholipase A2 (14:0/18:3(6Z,9Z,12Z)) (phosphatidylcholine), encoded by g2106_t1 or g6942_t1.
- 1-14:0-2-lysophosphatidylcholine + (8Z,11Z,14Z,17Z)-eicosatetraenoyl-CoA => CoA + Phosphatidylcholine(14:0/20:4(8Z,11Z,14Z,17Z)) in the cytosol. 2-lysophosphatidylcholine O-acyl transferase (14:0/20:4(8Z,11Z,14Z,17Z)), encoded by g7211_t1.
- 2 Ferricytochrome b5 + 2 NADH + Oxygen + Phosphatidylcholine(14:0/20:4(8Z,11Z,14Z,17Z)) => Phosphatidylcholine(14:0/20:5(5Z,8Z,11Z,14Z,17Z)) + 2 Ferrocytochrome b5 + 2 H2O + 2 NAD+ in the cytosol. Delta 5 desaturase (14:0/20:5(5z,8Z,11Z,14Z,17Z))(PC sn-2), encoded by g9730_t1.
- 1-14:0-2-lysophosphatidylcholine + (8Z,11Z,14Z)-eicosatrienoyl-CoA => CoA + Phosphatidylcholine(14:0/20:3(8Z,11Z,14Z)) in the cytosol. 2-lysophosphatidylcholine O-acyl transferase (14:0/20:3(8Z,11Z,14Z)), encoded by g7211_t1.
- 1-14:0-2-lysophosphatidylcholine + (7Z,10Z,13Z,16Z,19Z)-docosapentaenoyl-CoA => CoA + Phosphatidylcholine(14:0/22:5(7Z,10Z,13Z,16Z,19Z)) in the cytosol. 2-lysophosphatidylcholine O-acyl transferase (14:0/22:5(7Z,10Z,13Z,16Z,19Z)), encoded by g7211_t1.
- Phosphatidylcholine(14:0/22:5(7Z,10Z,13Z,16Z,19Z)) + 2 Ferricytochrome b5 + 2 NADH + Oxygen => Phosphatidylcholine(14:0/22:6(4Z,7Z,10Z,13Z,16Z,19Z)) + 2 Ferrocytochrome b5 + 2 H2O + 2 NAD+ in the cytosol. Delta 4 desaturase (14:0/22:6(4Z,7Z,10Z,13Z,16Z,19Z))(PC sn-2), encoded by g7747_t1.
- 2 Ferricytochrome b5 + 2 NADH + Oxygen + Phosphatidylcholine(16:0/18:2(9Z,12Z)) => Phosphatidylcholine(16:0/18:3(6Z,9Z,12Z)) + 2 Ferrocytochrome b5 + 2 H2O + 2 NAD+ in the cytosol. Delta-6 desaturase (16:0/18:3(6Z,9Z,12Z))(PC sn-2), encoded by g10250_t1.
- H2O + Phosphatidylcholine(16:0/18:3(6Z,9Z,12Z)) => 1-16:0-2-lysophosphatidylcholine + H+ + (6Z,9Z,12Z)-octadecatrienoic acid in the cytosol. Phospholipase A2 (16:0/18:3(6Z,9Z,12Z)) (phosphatidylcholine), encoded by g2106_t1 or g6942_t1.
- 1-16:0-2-lysophosphatidylcholine + (8Z,11Z,14Z,17Z)-eicosatetraenoyl-CoA => CoA + Phosphatidylcholine(16:0/20:4(8Z,11Z,14Z,17Z)) in the cytosol. 2-lysophosphatidylcholine O-acyl transferase (16:0/20:4(8Z,11Z,14Z,17Z)), encoded by g7211_t1.
- 2 Ferricytochrome b5 + 2 NADH + Oxygen + Phosphatidylcholine(16:0/20:4(8Z,11Z,14Z,17Z)) => Phosphatidylcholine(16:0/20:5(5Z,8Z,11Z,14Z,17Z)) + 2 Ferrocytochrome b5 + 2 H2O + 2 NAD+ in the cytosol. Delta 5 desaturase (16:0/20:5(5z,8Z,11Z,14Z,17Z))(PC sn-2), encoded by g9730_t1.
- 1-16:0-2-lysophosphatidylcholine + (8Z,11Z,14Z)-eicosatrienoyl-CoA => CoA + Phosphatidylcholine(16:0/20:3(8Z,11Z,14Z)) in the cytosol. 2-lysophosphatidylcholine O-acyl transferase (16:0/20:3(8Z,11Z,14Z)), encoded by g7211_t1.
- 1-16:0-2-lysophosphatidylcholine + (7Z,10Z,13Z,16Z,19Z)-docosapentaenoyl-CoA => CoA + Phosphatidylcholine(16:0/22:5(7Z,10Z,13Z,16Z,19Z)) in the cytosol. 2-lysophosphatidylcholine O-acyl transferase (16:0/22:5(7Z,10Z,13Z,16Z,19Z)), encoded by g7211_t1.
- Phosphatidylcholine(16:0/22:5(7Z,10Z,13Z,16Z,19Z)) + 2 Ferricytochrome b5 + 2 NADH + Oxygen => Phosphatidylcholine(16:0/22:6(4Z,7Z,10Z,13Z,16Z,19Z)) + 2 Ferrocytochrome b5 + 2 H2O + 2 NAD+ in the cytosol. Delta 4 desaturase (16:0/22:6(4Z,7Z,10Z,13Z,16Z,19Z))(PC sn-2), encoded by g7747_t1.
- 2 Ferricytochrome b5 + 2 NADH + Oxygen + Phosphatidylcholine(18:0/18:2(9Z,12Z)) => 2 Ferrocytochrome b5 + 2 H2O + 2 NAD+ + Phosphatidylcholine(18:0/18:3(6Z,9Z,12Z)) in the cytosol. Delta-6 desaturase (18:0/18:3(6Z,9Z,12Z))(PC sn-2), encoded by g10250_t1.
- H2O + Phosphatidylcholine(18:0/18:3(6Z,9Z,12Z)) => 1-18:0-2-lysophosphatidylcholine + H+ + (6Z,9Z,12Z)-octadecatrienoic acid in the cytosol. Phospholipase A2 (18:0/18:3(6Z,9Z,12Z)) (phosphatidylcholine), encoded by g2106_t1 or g6942_t1.
- 1-18:0-2-lysophosphatidylcholine + (8Z,11Z,14Z,17Z)-eicosatetraenoyl-CoA => CoA + Phosphatidylcholine(18:0/20:4(8Z,11Z,14Z,17Z)) in the cytosol. 2-lysophosphatidylcholine O-acyl transferase (18:0/20:4(8Z,11Z,14Z,17Z)), encoded by g7211_t1.
- 2 Ferricytochrome b5 + 2 NADH + Oxygen + Phosphatidylcholine(18:0/20:4(8Z,11Z,14Z,17Z)) => Phosphatidylcholine(18:0/20:5(5Z,8Z,11Z,14Z,17Z)) + 2 Ferrocytochrome b5 + 2 H2O + 2 NAD+ in the cytosol. Delta 5 desaturase (18:0/20:5(5z,8Z,11Z,14Z,17Z))(PC sn-2), encoded by g9730_t1.
- 1-18:0-2-lysophosphatidylcholine + (8Z,11Z,14Z)-eicosatrienoyl-CoA => CoA + Phosphatidylcholine(18:0/20:3(8Z,11Z,14Z)) in the cytosol. 2-lysophosphatidylcholine O-acyl transferase (18:0/20:3(8Z,11Z,14Z)), encoded by g7211_t1.
- 1-18:0-2-lysophosphatidylcholine + (7Z,10Z,13Z,16Z,19Z)-docosapentaenoyl-CoA => CoA + Phosphatidylcholine(18:0/22:5(7Z,10Z,13Z,16Z,19Z)) in the cytosol. 2-lysophosphatidylcholine O-acyl transferase (18:0/22:5(7Z,10Z,13Z,16Z,19Z)), encoded by g7211_t1.
- Phosphatidylcholine(18:0/22:5(7Z,10Z,13Z,16Z,19Z)) + 2 Ferricytochrome b5 + 2 NADH + Oxygen => Phosphatidylcholine(18:0/22:6(4Z,7Z,10Z,13Z,16Z,19Z)) + 2 Ferrocytochrome b5 + 2 H2O + 2 NAD+ in the cytosol. Delta 4 desaturase (18:0/22:6(4Z,7Z,10Z,13Z,16Z,19Z))(PC sn-2), encoded by g7747_t1.
- 2 Ferricytochrome b5 + 2 NADH + Oxygen + Phosphatidylcholine(18:1(9Z)/18:2(9Z,12Z)) => 2 Ferrocytochrome b5 + 2 H2O + 2 NAD+ + Phosphatidylcholine(18:1(9Z)/18:3(6Z,9Z,12Z)) in the cytosol. Delta-6 desaturase (18:1(9Z)/18:3(6Z,9Z,12Z))(PC sn-2), encoded by g10250_t1.
- H2O + Phosphatidylcholine(18:1(9Z)/18:3(6Z,9Z,12Z)) => 1-18:1(9Z)-2-lysophosphatidylcholine + H+ + (6Z,9Z,12Z)-octadecatrienoic acid in the cytosol. Phospholipase A2 (18:1(9Z)/18:3(6Z,9Z,12Z)) (phosphatidylcholine), encoded by g2106_t1 or g6942_t1.
- 1-18:1(9Z)-2-lysophosphatidylcholine + (8Z,11Z,14Z,17Z)-eicosatetraenoyl-CoA => CoA + Phosphatidylcholine(18:1(9Z)/20:4(8Z,11Z,14Z,17Z)) in the cytosol. 2-lysophosphatidylcholine O-acyl transferase (18:1(9Z)/20:4(8Z,11Z,14Z,17Z)), encoded by g7211_t1.
- 2 Ferricytochrome b5 + 2 NADH + Oxygen + Phosphatidylcholine(18:1(9Z)/20:4(8Z,11Z,14Z,17Z)) => 2 Ferrocytochrome b5 + 2 H2O + 2 NAD+ + Phosphatidylcholine(18:1(9Z)/20:5(5Z,8Z,11Z,14Z,17Z)) in the cytosol. Delta 5 desaturase (18:1(9Z)/20:5(5z,8Z,11Z,14Z,17Z))(PC sn-2), encoded by g9730_t1.
- 1-18:1(9Z)-2-lysophosphatidylcholine + (8Z,11Z,14Z)-eicosatrienoyl-CoA => CoA + Phosphatidylcholine(18:1(9Z)/20:3(8Z,11Z,14Z)) in the cytosol. 2-lysophosphatidylcholine O-acyl transferase (18:1(9Z)/20:3(8Z,11Z,14Z)), encoded by g7211_t1.
- 1-18:1(9Z)-2-lysophosphatidylcholine + (7Z,10Z,13Z,16Z,19Z)-docosapentaenoyl-CoA => CoA + Phosphatidylcholine(18:1(9Z)/22:5(7Z,10Z,13Z,16Z,19Z)) in the cytosol. 2-lysophosphatidylcholine O-acyl transferase (18:1(9Z)/22:5(7Z,10Z,13Z,16Z,19Z)), encoded by g7211_t1.
- Phosphatidylcholine(18:1(9Z)/22:5(7Z,10Z,13Z,16Z,19Z)) + 2 Ferricytochrome b5 + 2 NADH + Oxygen => 2 Ferrocytochrome b5 + 2 H2O + 2 NAD+ + Phosphatidylcholine(18:1(9Z)/22:6(4Z,7Z,10Z,13Z,16Z,19Z)) in the cytosol. Delta 4 desaturase (18:1(9Z)/22:6(4Z,7Z,10Z,13Z,16Z,19Z))(PC sn-2), encoded by g7747_t1.
- 2 Ferricytochrome b5 + 2 NADH + Oxygen + Phosphatidylcholine(22:6(4Z,7Z,10Z,13Z,16Z,19Z)/18:2(9Z,12Z)) => 2 Ferrocytochrome b5 + 2 H2O + 2 NAD+ + Phosphatidylcholine(22:6(4Z,7Z,10Z,13Z,16Z,19Z)/18:3(6Z,9Z,12Z)) in the cytosol. Delta-6 desaturase (22:6(4Z,7Z,10Z,13Z,16Z,19Z)/18:3(6Z,9Z,12Z))(PC sn-2), encoded by g10250_t1.
- H2O + Phosphatidylcholine(22:6(4Z,7Z,10Z,13Z,16Z,19Z)/18:3(6Z,9Z,12Z)) => 1-22:6(4Z,7Z,10Z,13Z,16Z,19Z)-2-lysophosphatidylcholine + H+ + (6Z,9Z,12Z)-octadecatrienoic acid in the cytosol. Phospholipase A2 (22:6(4Z,7Z,10Z,13Z,16Z,19Z)/18:3(6Z,9Z,12Z)) (phosphatidylcholine), encoded by g2106_t1 or g6942_t1.
- 1-22:6(4Z,7Z,10Z,13Z,16Z,19Z)-2-lysophosphatidylcholine + (8Z,11Z,14Z,17Z)-eicosatetraenoyl-CoA => CoA + Phosphatidylcholine(22:6(4Z,7Z,10Z,13Z,16Z,19Z)/20:4(8Z,11Z,14Z,17Z)) in the cytosol. 2-lysophosphatidylcholine O-acyl transferase (22:6(4Z,7Z,10Z,13Z,16Z,19Z)/20:4(8Z,11Z,14Z,17Z)), encoded by g7211_t1.
- 2 Ferricytochrome b5 + 2 NADH + Oxygen + Phosphatidylcholine(22:6(4Z,7Z,10Z,13Z,16Z,19Z)/20:4(8Z,11Z,14Z,17Z)) => 2 Ferrocytochrome b5 + 2 H2O + 2 NAD+ + Phosphatidylcholine(22:6(4Z,7Z,10Z,13Z,16Z,19Z)/20:5(5Z,8Z,11Z,14Z,17Z)) in the cytosol. Delta 5 desaturase (22:6(4Z,7Z,10Z,13Z,16Z,19Z)/20:5(5z,8Z,11Z,14Z,17Z))(PC sn-2), encoded by g9730_t1.
- 1-22:6(4Z,7Z,10Z,13Z,16Z,19Z)-2-lysophosphatidylcholine + (8Z,11Z,14Z)-eicosatrienoyl-CoA => CoA + Phosphatidylcholine(22:6(4Z,7Z,10Z,13Z,16Z,19Z)/20:3(8Z,11Z,14Z)) in the cytosol. 2-lysophosphatidylcholine O-acyl transferase (22:6(4Z,7Z,10Z,13Z,16Z,19Z)/20:3(8Z,11Z,14Z)), encoded by g7211_t1.
- 1-22:6(4Z,7Z,10Z,13Z,16Z,19Z)-2-lysophosphatidylcholine + (7Z,10Z,13Z,16Z,19Z)-docosapentaenoyl-CoA => CoA + Phosphatidylcholine(22:6(4Z,7Z,10Z,13Z,16Z,19Z)/22:5(7Z,10Z,13Z,16Z,19Z)) in the cytosol. 2-lysophosphatidylcholine O-acyl transferase (22:6(4Z,7Z,10Z,13Z,16Z,19Z)/22:5(7Z,10Z,13Z,16Z,19Z)), encoded by g7211_t1.
- Phosphatidylcholine(22:6(4Z,7Z,10Z,13Z,16Z,19Z)/22:5(7Z,10Z,13Z,16Z,19Z)) + 2 Ferricytochrome b5 + 2 NADH + Oxygen => 2 Ferrocytochrome b5 + 2 H2O + 2 NAD+ + Phosphatidylcholine(22:6(4Z,7Z,10Z,13Z,16Z,19Z)/22:6(4Z,7Z,10Z,13Z,16Z,19Z)) in the cytosol. Delta 4 desaturase (22:6(4Z,7Z,10Z,13Z,16Z,19Z)/22:6(4Z,7Z,10Z,13Z,16Z,19Z))(PC sn-2), encoded by g7747_t1.
- 2 Ferricytochrome b5 + 2 NADH + Oxygen + Phosphatidylcholine(14:0/18:3(9Z,12Z,15Z)) => Phosphatidylcholine(14:0/18:4(6Z,9Z,12Z,15Z)) + 2 Ferrocytochrome b5 + 2 H2O + 2 NAD+ in the cytosol. Delta-6 desaturase (14:0/18:4(6Z,9Z,12Z,15Z))(PC sn-2), encoded by g10250_t1.
- H2O + Phosphatidylcholine(14:0/18:4(6Z,9Z,12Z,15Z)) => 1-14:0-2-lysophosphatidylcholine + H+ + (6Z,9Z,12Z,15Z)-octadecatetraenoate in the cytosol. Phospholipase A2 (14:0/18:4(6Z,9Z,12Z,15Z)) (phosphatidylcholine), encoded by g11501_t1 or g2106_t1 or g6942_t1.
- 2 Ferricytochrome b5 + 2 NADH + Oxygen + Phosphatidylcholine(16:0/18:3(9Z,12Z,15Z)) => Phosphatidylcholine(16:0/18:4(6Z,9Z,12Z,15Z)) + 2 Ferrocytochrome b5 + 2 H2O + 2 NAD+ in the cytosol. Delta-6 desaturase (16:0/18:4(6Z,9Z,12Z,15Z))(PC sn-2), encoded by g10250_t1.
- H2O + Phosphatidylcholine(16:0/18:4(6Z,9Z,12Z,15Z)) => 1-16:0-2-lysophosphatidylcholine + H+ + (6Z,9Z,12Z,15Z)-octadecatetraenoate in the cytosol. Phospholipase A2 (16:0/18:4(6Z,9Z,12Z,15Z)) (phosphatidylcholine), encoded by g11501_t1 or g2106_t1 or g6942_t1.
- 2 Ferricytochrome b5 + 2 NADH + Oxygen + Phosphatidylcholine(18:0/18:3(9Z,12Z,15Z)) => 2 Ferrocytochrome b5 + 2 H2O + 2 NAD+ + Phosphatidylcholine(18:0/18:4(6Z,9Z,12Z,15Z)) in the cytosol. Delta-6 desaturase (18:0/18:4(6Z,9Z,12Z,15Z))(PC sn-2), encoded by g10250_t1.
- H2O + Phosphatidylcholine(18:0/18:4(6Z,9Z,12Z,15Z)) => 1-18:0-2-lysophosphatidylcholine + H+ + (6Z,9Z,12Z,15Z)-octadecatetraenoate in the cytosol. Phospholipase A2 (18:0/18:4(6Z,9Z,12Z,15Z)) (phosphatidylcholine), encoded by g11501_t1 or g2106_t1 or g6942_t1.
- 2 Ferricytochrome b5 + 2 NADH + Oxygen + Phosphatidylcholine(18:2(9Z,12Z)/18:3(9Z,12Z,15Z)) => 2 Ferrocytochrome b5 + 2 H2O + 2 NAD+ + Phosphatidylcholine(18:2(9Z,12Z)/18:4(6Z,9Z,12Z,15Z)) in the cytosol. Delta-6 desaturase (18:2(9Z,12Z)/18:4(6Z,9Z,12Z,15Z))(PC sn-2), encoded by g10250_t1.
- Phosphatidylcholine(18:2(9Z,12Z)/18:4(6Z,9Z,12Z,15Z)) + H2O => 1-18:2(9Z,12Z)-2-lysophosphatidylcholine + H+ + (6Z,9Z,12Z,15Z)-octadecatetraenoate in the cytosol. Phospholipase A2 (18:2(9Z,12Z)/18:4(6Z,9Z,12Z,15Z)) (phosphatidylcholine), encoded by g11501_t1 or g2106_t1 or g6942_t1.
- 2 Ferricytochrome b5 + 2 NADH + Oxygen + Phosphatidylcholine(18:1(9Z)/18:3(9Z,12Z,15Z)) => 2 Ferrocytochrome b5 + 2 H2O + 2 NAD+ + Phosphatidylcholine(18:1(9Z)/18:4(6Z,9Z,12Z,15Z)) in the cytosol. Delta-6 desaturase (18:1(9Z)/18:4(6Z,9Z,12Z,15Z))(PC sn-2), encoded by g10250_t1.
- H2O + Phosphatidylcholine(18:1(9Z)/18:4(6Z,9Z,12Z,15Z)) => 1-18:1(9Z)-2-lysophosphatidylcholine + H+ + (6Z,9Z,12Z,15Z)-octadecatetraenoate in the cytosol. Phospholipase A2 (18:1(9Z)/18:4(6Z,9Z,12Z,15Z)) (phosphatidylcholine), encoded by g11501_t1 or g2106_t1 or g6942_t1.
- 2 Ferricytochrome b5 + 2 NADH + Oxygen + Phosphatidylcholine(22:6(4Z,7Z,10Z,13Z,16Z,19Z)/18:3(9Z,12Z,15Z)) => 2 Ferrocytochrome b5 + 2 H2O + 2 NAD+ + Phosphatidylcholine(22:6(4Z,7Z,10Z,13Z,16Z,19Z)/18:4(6Z,9Z,12Z,15Z)) in the cytosol. Delta-6 desaturase (22:6(4Z,7Z,10Z,13Z,16Z,19Z)/18:4(6Z,9Z,12Z,15Z))(PC sn-2), encoded by g10250_t1.
- H2O + Phosphatidylcholine(22:6(4Z,7Z,10Z,13Z,16Z,19Z)/18:4(6Z,9Z,12Z,15Z)) => 1-22:6(4Z,7Z,10Z,13Z,16Z,19Z)-2-lysophosphatidylcholine + H+ + (6Z,9Z,12Z,15Z)-octadecatetraenoate in the cytosol. Phospholipase A2 (22:6(4Z,7Z,10Z,13Z,16Z,19Z)/18:4(6Z,9Z,12Z,15Z)) (phosphatidylcholine), encoded by g11501_t1 or g2106_t1 or g6942_t1.
- Phosphatidylcholine(14:0/20:4(5Z,8Z,11Z,14Z)) + 2 Ferricytochrome b5 + 2 NADH + Oxygen => 2 Ferrocytochrome b5 + 2 H2O + 2 NAD+ + Phosphatidylcholine(14:0/20:5(5Z,8Z,11Z,14Z,17Z)) in the cytosol. Omega-3 desaturase (14:0/20:5(5Z,8Z,11Z,14Z,17Z))(PC sn-2), no gene assigned.
- Phosphatidylcholine(16:0/20:4(5Z,8Z,11Z,14Z)) + 2 Ferricytochrome b5 + 2 NADH + Oxygen => 2 Ferrocytochrome b5 + 2 H2O + 2 NAD+ + Phosphatidylcholine(16:0/20:5(5Z,8Z,11Z,14Z,17Z)) in the cytosol. Omega-3 desaturase (16:0/20:5(5Z,8Z,11Z,14Z,17Z))(PC sn-2), no gene assigned.
- 2 Ferricytochrome b5 + 2 NADH + Oxygen + Phosphatidylcholine(16:1(9Z)/18:3(6Z,9Z,12Z)) => 2 Ferrocytochrome b5 + 2 H2O + 2 NAD+ + Phosphatidylcholine(16:1(9Z)/18:4(6Z,9Z,12Z,15Z)) in the cytosol. Omega-3 desaturase (16:1(9Z)/18:4(6Z,9Z,12Z,15Z))(PC sn-2), no gene assigned.
- H2O + Phosphatidylcholine(16:1(9Z)/18:4(6Z,9Z,12Z,15Z)) => 1-16:1(9Z)-2-lysophosphatidylcholine + H+ + (6Z,9Z,12Z,15Z)-octadecatetraenoate in the cytosol. Phospholipase A2 (16:1(9Z)/18:4(6Z,9Z,12Z,15Z)) (phosphatidylcholine), encoded by g11501_t1 or g2106_t1 or g6942_t1.
- 1-16:1(9Z)-2-lysophosphatidylcholine + (8Z,11Z,14Z)-eicosatrienoyl-CoA => CoA + Phosphatidylcholine(16:1(9Z)/20:3(8Z,11Z,14Z)) in the cytosol. 2-lysophosphatidylcholine O-acyl transferase (16:1(9Z)/20:3(8Z,11Z,14Z)), encoded by g7211_t1.
- 1-16:1(9Z)-2-lysophosphatidylcholine + (7Z,10Z,13Z,16Z,19Z)-docosapentaenoyl-CoA => CoA + Phosphatidylcholine(16:1(9Z)/22:5(7Z,10Z,13Z,16Z,19Z)) in the cytosol. 2-lysophosphatidylcholine O-acyl transferase (16:1(9Z)/22:5(7Z,10Z,13Z,16Z,19Z)), encoded by g7211_t1.
- H2O + Phosphatidylcholine(20:5(5Z,8Z,11Z,14Z,17Z)/18:4(6Z,9Z,12Z,15Z)) => 1-20:5(5Z,8Z,11Z,14Z,17Z)-2-lysophosphatidylcholine + H+ + (6Z,9Z,12Z,15Z)-octadecatetraenoate in the cytosol. Phospholipase A2 (20:5(5Z,8Z,11Z,14Z,17Z)/18:4(6Z,9Z,12Z,15Z)) (phosphatidylcholine), encoded by g11501_t1 or g2106_t1 or g6942_t1.
- 1-20:5(5Z,8Z,11Z,14Z,17Z)-2-lysophosphatidylcholine + (8Z,11Z,14Z,17Z)-eicosatetraenoyl-CoA => CoA + Phosphatidylcholine(20:5(5Z,8Z,11Z,14Z,17Z)/20:4(8Z,11Z,14Z,17Z)) in the cytosol. 2-lysophosphatidylcholine O-acyl transferase (20:5(5Z,8Z,11Z,14Z,17Z)/20:4(8Z,11Z,14Z,17Z)), encoded by g7211_t1.
- 1-20:5(5Z,8Z,11Z,14Z,17Z)-2-lysophosphatidylcholine + (8Z,11Z,14Z)-eicosatrienoyl-CoA => CoA + Phosphatidylcholine(20:5(5Z,8Z,11Z,14Z,17Z)/20:3(8Z,11Z,14Z)) in the cytosol. 2-lysophosphatidylcholine O-acyl transferase (20:5(5Z,8Z,11Z,14Z,17Z)/20:3(8Z,11Z,14Z)), encoded by g7211_t1.
- 1-20:5(5Z,8Z,11Z,14Z,17Z)-2-lysophosphatidylcholine + (7Z,10Z,13Z,16Z,19Z)-docosapentaenoyl-CoA => CoA + Phosphatidylcholine(20:5(5Z,8Z,11Z,14Z,17Z)/22:5(7Z,10Z,13Z,16Z,19Z)) in the cytosol. 2-lysophosphatidylcholine O-acyl transferase (20:5(5Z,8Z,11Z,14Z,17Z)/22:5(7Z,10Z,13Z,16Z,19Z)), encoded by g7211_t1.
- H2O + Phosphatidylcholine(20:5(5Z,8Z,11Z,14Z,17Z)/18:3(6Z,9Z,12Z)) => 1-20:5(5Z,8Z,11Z,14Z,17Z)-2-lysophosphatidylcholine + H+ + (6Z,9Z,12Z)-octadecatrienoic acid in the cytosol. Phospholipase A2 (20:5(5Z,8Z,11Z,14Z,17Z)/18:3(6Z,9Z,12Z)) (phosphatidylcholine), encoded by g2106_t1 or g6942_t1.
- H2O + Phosphatidylcholine(16:1(9Z)/18:3(6Z,9Z,12Z)) => 1-16:1(9Z)-2-lysophosphatidylcholine + H+ + (6Z,9Z,12Z)-octadecatrienoic acid in the cytosol. Phospholipase A2 (16:1(9Z)/18:3(6Z,9Z,12Z)) (phosphatidylcholine), encoded by g2106_t1 or g6942_t1.
- 3 H+ + Malonyl-CoA + 2 NADPH + (5Z,8Z,11Z,14Z,17Z)-eicosapentaenoyl-CoA => CO2 + CoA + (7Z,10Z,13Z,16Z,19Z)-docosapentaenoyl-CoA + H2O + 2 NADP+ in the cytosol. Delta 5 elongase (docosapentanoic acid forming), encoded by g5447_t1.

Genes: g10250_t1, g11501_t1, g2106_t1, g6942_t1, g2968_t1, g7211_t1, g9730_t1, g5447_t1, g7747_t1

Subsystem: Fatty acid biosynthesis: Long chain omega-3 synthesis